(S)-allantoin degradation in Crassostrea virginica

Class: Nitrogen metabolism. Proteins placed by automatic annotation (unreviewed entries).

Sub-pathway: allantoate from (S)-allantoin
Step 1 of 1: allantoinase (EC 3.5.2.5). Genes: LOC111135359 (A0A8B8EMC5)
  (S)-allantoin + H2O = allantoate + H(+) [RHEA:17029]
